Organism: Chara braunii
Source: MapMan bin assignment (PLAZA 5.0)

Genes assigned to this bin (1):
- CBR_g29842

MapMan bin: Photosynthesis > photophosphorylation > photosystem II > photosynthetic acclimation > regulatory phosphorylation > phosphatase (PPH1/TAP38)
Identifier: 1.1.1.5.1.3
Parent bin: Photosynthesis > photophosphorylation > photosystem II > photosynthetic acclimation > regulatory phosphorylation
